Chlorocyclohexane and chlorobenzene degradation - Pseudomonas alvandae SWRI17
KEGG pathway palv00361
Organism: Pseudomonas alvandae SWRI17 (Prokaryotes > Bacteria > other Gammaproteobacteria > Pseudomonas)
Derived from the reference map by orthology, which does not show that the pathway is active here.
Class: Metabolism > Xenobiotics biodegradation and metabolism

Reactions
* Chloroacetic acid => Glycolate. Chloroacetic acid + H2O <=> Glycolate + Hydrochloric acid (R05287, EC 3.8.1.2, 3.8.1.3). Catalysed by 2-haloacid dehalogenase: KSS97_15930; haloacetate dehalogenase: KSS97_17255.
